A KEGG organism pathway
Organism: Leptolyngbya sp. NIES-3755 (Prokaryotes > Bacteria > Cyanobacteriota > Leptolyngbya)
The steps and any description are KEGG's general ones. This genome's genes are matched to them by orthology.

Reaction sequence 1:
1. L-Aspartate => 4-Phospho-L-aspartate. ATP + L-Aspartate <=> ADP + 4-Phospho-L-aspartate (R00480, EC 2.7.2.4). Catalysed by aspartate kinase: LEP3755_06240.
2. 4-Phospho-L-aspartate => L-Aspartate 4-semialdehyde. L-Aspartate 4-semialdehyde + Orthophosphate + NADP+ <=> 4-Phospho-L-aspartate + NADPH + H+ (R02291, EC 1.2.1.11). Catalysed by aspartate-semialdehyde dehydrogenase: LEP3755_25540.
3. L-Aspartate 4-semialdehyde => (2S,4S)-4-Hydroxy-2,3,4,5-tetrahydrodipicolinate. L-Aspartate 4-semialdehyde + Pyruvate <=> (2S,4S)-4-Hydroxy-2,3,4,5-tetrahydrodipicolinate + H2O (R10147, EC 4.3.3.7). Catalysed by 4-hydroxy-tetrahydrodipicolinate synthase: LEP3755_25550.
4. (2S,4S)-4-Hydroxy-2,3,4,5-tetrahydrodipicolinate => 2,3,4,5-Tetrahydrodipicolinate. 2,3,4,5-Tetrahydrodipicolinate + NAD+ + H2O <=> (2S,4S)-4-Hydroxy-2,3,4,5-tetrahydrodipicolinate + NADH + H+ (R04198, EC 1.17.1.8). Catalysed by 4-hydroxy-tetrahydrodipicolinate reductase: LEP3755_60910. Alternatively: 2,3,4,5-Tetrahydrodipicolinate + NADP+ + H2O <=> (2S,4S)-4-Hydroxy-2,3,4,5-tetrahydrodipicolinate + NADPH + H+ (R04199, EC 1.17.1.8). Catalysed by 4-hydroxy-tetrahydrodipicolinate reductase: LEP3755_60910.
5. 2,3,4,5-Tetrahydrodipicolinate <=> LL-2,6-Diaminoheptanedioate. LL-2,6-Diaminoheptanedioate + 2-Oxoglutarate <=> 2,3,4,5-Tetrahydrodipicolinate + L-Glutamate + H2O (R07613, EC 2.6.1.83). Catalysed by LL-diaminopimelate aminotransferase: LEP3755_16110, LEP3755_56690.
6. LL-2,6-Diaminoheptanedioate <=> meso-2,6-Diaminoheptanedioate (R02735, EC 5.1.1.7). Catalysed by diaminopimelate epimerase: LEP3755_05800.
7. meso-2,6-Diaminoheptanedioate => L-Lysine. meso-2,6-Diaminoheptanedioate <=> L-Lysine + CO2 (R00451, EC 4.1.1.20). Catalysed by diaminopimelate decarboxylase: LEP3755_12650.

Further reactions:
* N-Succinyl-2-L-amino-6-oxoheptanedioate <=> N-Succinyl-LL-2,6-diaminoheptanedioate. N-Succinyl-LL-2,6-diaminoheptanedioate + 2-Oxoglutarate <=> N-Succinyl-2-L-amino-6-oxoheptanedioate + L-Glutamate (R04475, EC 2.6.1.17). Catalysed by acetylornithine/N-succinyldiaminopimelate aminotransferase: LEP3755_32640.
* meso-2,6-Diaminoheptanedioate => UDP-N-acetylmuramoyl-L-alanyl-gamma-D-glutamyl-meso-2,6-diaminopimelate. ATP + UDP-N-acetylmuramoyl-L-alanyl-D-glutamate + meso-2,6-Diaminoheptanedioate <=> ADP + Orthophosphate + UDP-N-acetylmuramoyl-L-alanyl-gamma-D-glutamyl-meso-2,6-diaminopimelate (R02788, EC 6.3.2.13). Catalysed by UDP-N-acetylmuramoyl-L-alanyl-D-glutamate--2,6-diaminopimelate ligase: LEP3755_40240.
* UDP-N-acetylmuramoyl-L-alanyl-gamma-D-glutamyl-meso-2,6-diaminopimelate => UDP-N-acetylmuramoyl-L-alanyl-D-glutamyl-6-carboxy-L-lysyl-D-alanyl-D-alanine. ATP + UDP-N-acetylmuramoyl-L-alanyl-gamma-D-glutamyl-meso-2,6-diaminopimelate + D-Alanyl-D-alanine <=> ADP + Orthophosphate + UDP-N-acetylmuramoyl-L-alanyl-D-glutamyl-6-carboxy-L-lysyl-D-alanyl-D-alanine (R04617, EC 6.3.2.10). Catalysed by UDP-N-acetylmuramoyl-tripeptide--D-alanyl-D-alanine ligase: LEP3755_31250.
* L-Homoserine <=> L-Aspartate 4-semialdehyde. L-Homoserine + NAD+ <=> L-Aspartate 4-semialdehyde + NADH + H+ (R01773, EC 1.1.1.3). Catalysed by homoserine dehydrogenase: LEP3755_49670.
* L-Homoserine <=> L-Aspartate 4-semialdehyde. L-Homoserine + NADP+ <=> L-Aspartate 4-semialdehyde + NADPH + H+ (R01775, EC 1.1.1.3). Catalysed by homoserine dehydrogenase: LEP3755_49670.

Compounds on the reference map, across all species:
Acetyl-CoA; 2-Oxoglutarate; L-Lysine; L-Aspartate; L-Homoserine; 2-Oxoadipate; L-Aspartate 4-semialdehyde; N6-(L-1,3-Dicarboxypropyl)-L-lysine; LL-2,6-Diaminoheptanedioate; meso-2,6-Diaminoheptanedioate; L-2-Aminoadipate; (R)-2-Hydroxybutane-1,2,4-tricarboxylate; 4-Phospho-L-aspartate; L-2-Amino-6-oxoheptanedioate; 2,3,4,5-Tetrahydrodipicolinate; (Z)-But-1-ene-1,2,4-tricarboxylate; L-2-Aminoadipate 6-semialdehyde; N6-Acetyl-LL-2,6-diaminoheptanedioate; N-Succinyl-LL-2,6-diaminoheptanedioate; N-Succinyl-2-L-amino-6-oxoheptanedioate; UDP-N-acetylmuramoyl-L-alanyl-gamma-D-glutamyl-meso-2,6-diaminopimelate; UDP-N-acetylmuramoyl-L-alanyl-D-glutamyl-6-carboxy-L-lysyl-D-alanyl-D-alanine; alpha-Aminoadipoyl-S-acyl enzyme; N-Acetyl-L-2-amino-6-oxopimelate; L-2-Aminoadipate adenylate; Homoisocitrate; L-Pyrrolysine; LysW-gamma-L-alpha-aminoadipate; LysW-gamma-L-alpha-aminoadipyl 6-phosphate; LysW-gamma-L-alpha-aminoadipate 6-semialdehyde; LysW-gamma-L-lysine; (2S,4S)-4-Hydroxy-2,3,4,5-tetrahydrodipicolinate; (2R,3R)-3-Methylornithine; (2R,3R)-3-Methylornithinyl-N6-lysine; (2R,3R)-3-Methylglutamyl-5-semialdehyde-N6-lysine

This pathway is Lysine biosynthesis - Leptolyngbya sp. NIES-3755.
KEGG pathway len00300
Class: Metabolism > Amino acid metabolism

Modules complete in this genome:
* Lysine biosynthesis, DAP aminotransferase pathway, aspartate => lysine (M00527)

Related pathways:
* Glycolysis / Gluconeogenesis; Citrate cycle (TCA cycle); Alanine, aspartate and glutamate metabolism; Glycine, serine and threonine metabolism; Lysine degradation; Peptidoglycan biosynthesis; Pyruvate metabolism
